L-isoleucine biosynthesis in Bacillus oleivorans

Class: Amino-acid biosynthesis. Proteins placed by automatic annotation (unreviewed entries).

Sub-pathway: L-isoleucine from 2-oxobutanoate
Step 1 of 4: acetolactate synthase (EC 2.2.1.6). Genes: SAMN05877753_105128 (A0A285CUX5), SAMN05877753_105129 (A0A285CUZ6)
  2 pyruvate + H(+) = (2S)-2-acetolactate + CO2 [RHEA:25249]
Step 2 of 4: ketol-acid reductoisomerase (NADP(+)) (EC 1.1.1.86); ketol-acid reductoisomerase [NAD(P)(+)] (EC 1.1.1.383). Genes: ilvC (SAMN05877753_105130, A0A285CWD6)
  (2R)-2,3-dihydroxy-3-methylbutanoate + NADP(+) = (2S)-2-acetolactate + NADPH + H(+) [RHEA:22068]
  (2R,3R)-2,3-dihydroxy-3-methylpentanoate + NADP(+) = (S)-2-ethyl-2-hydroxy-3-oxobutanoate + NADPH + H(+) [RHEA:13493]
Step 3 of 4: dihydroxy-acid dehydratase (EC 4.2.1.9). Genes: ilvD (SAMN05877753_105126, A0A285CUV8)
  (2R)-2,3-dihydroxy-3-methylbutanoate = 3-methyl-2-oxobutanoate + H2O [RHEA:24809]
  (2R,3R)-2,3-dihydroxy-3-methylpentanoate = (S)-3-methyl-2-oxopentanoate + H2O [RHEA:27694]
Step 4 of 4: branched-chain-amino-acid transaminase (EC 2.6.1.42). Genes: ilvE (SAMN05877753_105125, A0A285CWB3)
  L-isoleucine + 2-oxoglutarate = (S)-3-methyl-2-oxopentanoate + L-glutamate [RHEA:24801]
  L-leucine + 2-oxoglutarate = 4-methyl-2-oxopentanoate + L-glutamate [RHEA:18321]
  L-valine + 2-oxoglutarate = 3-methyl-2-oxobutanoate + L-glutamate [RHEA:24813]
Step 4 of 4: branched-chain-amino-acid transaminase (EC 2.6.1.42). Genes: SAMN05877753_104313 (A0A285CTB3)
  L-valine + 2-oxoglutarate = 3-methyl-2-oxobutanoate + L-glutamate [RHEA:24813]
  L-leucine + 2-oxoglutarate = 4-methyl-2-oxopentanoate + L-glutamate [RHEA:18321]
  L-isoleucine + 2-oxoglutarate = (S)-3-methyl-2-oxopentanoate + L-glutamate [RHEA:24801]
